Propanoate degradation in Geobacter metallireducens GS-15

Class: Organic acid metabolism. Proteins placed by automatic annotation (unreviewed entries).

Member: aconitate hydratase (EC 4.2.1.3); 2-methylcitrate dehydratase (EC 4.2.1.79). Genes: prpD (Gmet_1123, Q39WL3)
  citrate = D-threo-isocitrate [RHEA:10336]
  (2S,3S)-2-methylcitrate = 2-methyl-cis-aconitate + H2O [RHEA:17725]
Member: aconitate hydratase (EC 4.2.1.3); 2-methylisocitrate dehydratase (EC 4.2.1.99). Genes: acnB (Gmet_1912, Q39UD3)
  citrate = D-threo-isocitrate [RHEA:10336]
  (2S,3R)-3-hydroxybutane-1,2,3-tricarboxylate = 2-methyl-cis-aconitate + H2O [RHEA:17941]
Member: methylisocitrate lyase (EC 4.1.3.30). Genes: prpB (Gmet_1122, Q39WL4)
  (2S,3R)-3-hydroxybutane-1,2,3-tricarboxylate = pyruvate + succinate [RHEA:16809]
